Bacterial secretion system - Noviluteimonas caseinilytica
KEGG pathway lcas03070
Organism: Noviluteimonas caseinilytica (Prokaryotes > Bacteria > other Gammaproteobacteria > Noviluteimonas)
Genes are placed on KEGG's reference pathway by orthology. The organism may not use every step.
Class: Environmental Information Processing > Membrane transport

Gram-negative bacteria secrete a wide range of proteins whose functions include biogenesis of organelles, such as pilli and flagella, nutrient acquisition, virulence, and efflux of drugs and other toxins. Six distinct secretion systems have been shown to mediate protein export through the inner and outer membranes of Gram-negative bacteria. These pathways are highly conserved throughout the Gram-negative bacterial species. In Gram-positive bacteria, secreted proteins are commonly translocated across the single membrane by the Sec pathway or the two-arginine (Tat) pathway.

Genes
* tolC (LYSCAS_16740): membrane protein [K12340]
* xpsD (LYSCAS_08250): type II secretion system protein D [K02453]
* xpsF (LYSCAS_08340): type II secretion system protein F [K02455]
* LYSCAS_00240: hypothetical protein [K02456]
* xpsG (LYSCAS_08330): type II secretion system protein G [K02456]
* LYSCAS_08320: hypothetical protein [K02457]
* LYSCAS_08310: hypothetical protein [K02458]
* xpsJ (LYSCAS_08300): type II secretion system protein J [K02459]
* pefK (LYSCAS_08290): type II secretion system protein K [K02460]
* pefL (LYSCAS_08280): type II secretion system protein L [K02461]
* xpsM (LYSCAS_08270): protein XpsM [K02462]
* xpsE (LYSCAS_08350): type II secretion system protein E [K02454; EC 7.4.2.8]
* secD (LYSCAS_20620): protein translocase subunit SecD [K03072]
* secF (LYSCAS_20630): protein-export membrane protein SecF [K03074]
* LYSCAS_05160: hypothetical protein [K03073]
* LYSCAS_25070: hypothetical protein [K03075]
* secY (LYSCAS_04830): protein translocase subunit SecY [K03076]
* yajC (LYSCAS_20610): preprotein translocase subunit YajC [K03210]
* yidC (LYSCAS_12440): membrane protein insertase YidC [K03217]
* secA (LYSCAS_07870): protein translocase subunit SecA [K03070; EC 7.4.2.8]
* LYSCAS_20490: hypothetical protein [K03110]
* secB (LYSCAS_11250): protein-export protein SecB [K03071]
* ffh (LYSCAS_23600): signal recognition particle protein [K03106; EC 3.6.5.4]
* LYSCAS_12090: hypothetical protein [K03116]
* LYSCAS_12100: hypothetical protein [K03117]
* tatC (LYSCAS_12110): sec-independent protein translocase protein TatC [K03118]
* LYSCAS_20860: hypothetical protein [K11912; EC 2.7.11.1]
